L-homocysteine biosynthesis in Streptomyces himalayensis subsp. aureolus

Class: Amino-acid biosynthesis. Proteins placed by automatic annotation (unreviewed entries).

Sub-pathway: L-homocysteine from S-adenosyl-L-homocysteine
Step 1 of 1: adenosylhomocysteinase (EC 3.13.2.1). Genes: ahcY (H1V43_35155, A0A7W2D7Z8)
  S-adenosyl-L-homocysteine + H2O = L-homocysteine + adenosine [RHEA:21708]
